L-leucine biosynthesis in Cryobacterium frigoriphilum

Class: Amino-acid biosynthesis. Proteins placed by automatic annotation (unreviewed entries).

Sub-pathway: L-leucine from 3-methyl-2-oxobutanoate
Step 1 of 4: 2-isopropylmalate synthase (EC 2.3.3.13). Genes: leuA (E3T55_01280, A0A4R9AAR1)
  3-methyl-2-oxobutanoate + acetyl-CoA + H2O = (2S)-2-isopropylmalate + CoA + H(+) [RHEA:21524]
Step 2 of 4: 3-isopropylmalate dehydratase (EC 4.2.1.33). Genes: leuC (E3T55_02410, A0A4R9ABB8), leuD (E3T55_02405, A0A4V3IS69)
  (2R,3S)-3-isopropylmalate = (2S)-2-isopropylmalate [RHEA:32287]
Step 3 of 4: 3-isopropylmalate dehydrogenase (EC 1.1.1.85). Genes: leuB (E3T55_08570, A0A4R9A1N1)
  (2R,3S)-3-isopropylmalate + NAD(+) = 4-methyl-2-oxopentanoate + CO2 + NADH [RHEA:32271]
Step 4 of 4: branched-chain-amino-acid transaminase (EC 2.6.1.42). Genes: E3T55_08565 (A0A4R9A291)
  L-leucine + 2-oxoglutarate = 4-methyl-2-oxopentanoate + L-glutamate [RHEA:18321]
  L-isoleucine + 2-oxoglutarate = (S)-3-methyl-2-oxopentanoate + L-glutamate [RHEA:24801]
  L-valine + 2-oxoglutarate = 3-methyl-2-oxobutanoate + L-glutamate [RHEA:24813]
